# Cysteine and methionine metabolism - Desulfarculus baarsii
KEGG pathway dbr00270
Organism: Desulfarculus baarsii (Prokaryotes > Bacteria > Thermodesulfobacteriota > Desulfarculus)
Projected from a reference pathway through KEGG orthologs, so not all of it need apply to this organism.
Class: Metabolism > Amino acid metabolism

Cysteine and methionine are sulfur-containing amino acids. Cysteine is synthesized from serine through different pathways in different organism groups. In bacteria and plants, cysteine is converted from serine (via acetylserine) by transfer of hydrogen sulfide. In animals, methionine-derived homocysteine is used as sulfur source and its condensation product with serine (cystathionine) is converted to cysteine. Cysteine is metabolized to pyruvate in multiple routes. Methionine is an essential amino acid, which animals cannot synthesize. In bacteria and plants, methionine is synthesized from aspartate. S-Adenosylmethionine (SAM), synthesized from methionine and ATP, is a methyl group donor in many important transfer reactions including DNA methylation for regulation of gene expression. SAM may also be used to regenerate methionine in the methionine salvage pathway.

Cysteine biosynthesis, serine => cysteine (module M00021, complete in this genome)
1. L-Serine <=> O-Acetyl-L-serine. L-Serine + Acetyl-CoA <=> O-Acetyl-L-serine + CoA (R00586, EC 2.3.1.30). Catalysed by serine O-acetyltransferase: Deba_1177.
2. O-Acetyl-L-serine + Hydrogen sulfide => L-Cysteine. O-Acetyl-L-serine + Hydrogen sulfide <=> L-Cysteine + Acetate (R00897, EC 2.5.1.47). Catalysed by cysteine synthase: Deba_1178.

Methionine biosynthesis, aspartate => homoserine => methionine (module M00017, partly present)
1. L-Aspartate => 4-Phospho-L-aspartate. ATP + L-Aspartate <=> ADP + 4-Phospho-L-aspartate (R00480, EC 2.7.2.4). Catalysed by aspartate kinase: Deba_0944.
2. 4-Phospho-L-aspartate => L-Aspartate 4-semialdehyde. L-Aspartate 4-semialdehyde + Orthophosphate + NADP+ <=> 4-Phospho-L-aspartate + NADPH + H+ (R02291, EC 1.2.1.11). Catalysed by aspartate-semialdehyde dehydrogenase: Deba_0754.
3. L-Aspartate 4-semialdehyde <=> L-Homoserine. L-Homoserine + NAD+ <=> L-Aspartate 4-semialdehyde + NADH + H+ (R01773, EC 1.1.1.3). Catalysed by homoserine dehydrogenase: Deba_1382. Alternatively: L-Homoserine + NADP+ <=> L-Aspartate 4-semialdehyde + NADPH + H+ (R01775, EC 1.1.1.3). Catalysed by homoserine dehydrogenase: Deba_1382.
4. L-Homoserine <=> O-Succinyl-L-homoserine. Succinyl-CoA + L-Homoserine <=> CoA + O-Succinyl-L-homoserine (R01777, EC 2.3.1.46). Catalysed by homoserine O-acetyltransferase/O-succinyltransferase: Deba_2497.
5. O-Succinyl-L-homoserine => L-Cystathionine. Reaction R03260. No gene is listed for this step.
6. From the product of step 3: L-Homoserine => O-Phospho-L-homoserine. Reaction R01771. No gene is listed for this step.
7. O-Phospho-L-homoserine => L-Cystathionine. Reaction R13363. No gene is listed for this step.
8. L-Cystathionine => L-Homocysteine. Reaction R01286. No gene is listed for this step.
9. L-Homocysteine => L-Methionine. Reaction R00946 or R04405. No gene is listed for this step.

Methionine degradation (module M00035, partly present)
1. L-Methionine => S-Adenosyl-L-methionine. Orthophosphate + Diphosphate + S-Adenosyl-L-methionine <=> ATP + L-Methionine + H2O (R00177, EC 2.5.1.6). Catalysed by S-adenosylmethionine synthetase: Deba_0937.
2. S-Adenosyl-L-methionine => S-Adenosyl-L-homocysteine. S-Adenosyl-L-methionine + DNA cytosine <=> S-Adenosyl-L-homocysteine + 5-Methylcytosine in DNA (R04858, EC 2.1.1.37). Catalysed by DNA (cytosine-5)-methyltransferase 1: Deba_2578.
3. S-Adenosyl-L-homocysteine => L-Homocysteine. S-Adenosyl-L-homocysteine + H2O <=> Adenosine + L-Homocysteine (R00192, EC 3.13.2.1). Catalysed by adenosylhomocysteinase: Deba_0936.
4. L-Serine + L-Homocysteine => L-Cystathionine. Reaction R01290. No gene is listed for this step.

Further reactions
  S-Adenosyl-L-methionine => S-Adenosylmethioninamine. S-Adenosyl-L-methionine + H+ <=> S-Adenosylmethioninamine + CO2 (R00178, EC 4.1.1.50). Catalysed by S-adenosylmethionine decarboxylase: Deba_3110.
  S-Adenosylmethioninamine => 5'-Methylthioadenosine. S-Adenosylmethioninamine + Putrescine <=> 5'-Methylthioadenosine + Spermidine (R01920, EC 2.5.1.16). Catalysed by spermidine synthase: Deba_3109, Deba_0584.
  5'-Methylthioadenosine => S-Methyl-5-thio-D-ribose 1-phosphate. 5'-Methylthioadenosine + Orthophosphate <=> Adenine + S-Methyl-5-thio-D-ribose 1-phosphate (R01402, EC 2.4.2.28). Catalysed by purine-nucleoside/S-methyl-5'-thioadenosine phosphorylase / adenosine deaminase: Deba_2875.
  S-Methyl-5-thio-D-ribose 1-phosphate <=> S-Methyl-5-thio-D-ribulose 1-phosphate (R04420, EC 5.3.1.23). Catalysed by methylthioribose-1-phosphate isomerase: Deba_0848.
  5'-Methylthioadenosine => 5'-S-Methyl-5'-thioinosine. 5'-Methylthioadenosine + H2O <=> 5'-S-Methyl-5'-thioinosine + Ammonia (R09660, EC 3.5.4.31). Catalysed by 5-methylthioadenosine/S-adenosylhomocysteine deaminase: Deba_0375, Deba_0376.
  L-Aspartate 4-semialdehyde => L-Homocysteine. Hydrogen sulfide + L-Aspartate 4-semialdehyde + 2 Reduced ferredoxin + 2 H+ <=> L-Homocysteine + H2O + 2 Oxidized ferredoxin (R12505, EC 2.8.1.16). Catalysed by L-aspartate semialdehyde sulfurtransferase: Deba_3156; L-aspartate semialdehyde sulfurtransferase ferredoxin: Deba_3155.
  S-Inosyl-L-homocysteine => S-Adenosyl-L-homocysteine. S-Adenosyl-L-homocysteine + H2O <=> S-Inosyl-L-homocysteine + Ammonia (R00193, EC 3.5.4.28). Catalysed by 5-methylthioadenosine/S-adenosylhomocysteine deaminase: Deba_0375, Deba_0376.
  L-Homoserine => O-Acetyl-L-homoserine. Acetyl-CoA + L-Homoserine <=> CoA + O-Acetyl-L-homoserine (R01776, EC 2.3.1.31). Catalysed by homoserine O-acetyltransferase/O-succinyltransferase: Deba_2497.
  2-Oxobutanoate <=> (S)-2-Aminobutanoate. (S)-2-Aminobutanoate + 2-Oxoglutarate <=> 2-Oxobutanoate + L-Glutamate (R10991, EC 2.6.1.42). Catalysed by branched-chain amino acid aminotransferase: Deba_0847.
  3-Sulfino-L-alanine => 3-Sulfinylpyruvate. 3-Sulfino-L-alanine + 2-Oxoglutarate <=> 3-Sulfinylpyruvate + L-Glutamate (R02619, EC 2.6.1.1). Catalysed by aspartate aminotransferase: Deba_1979; aspartate aminotransferase: Deba_1734.
  L-Cysteine <=> Mercaptopyruvate. L-Cysteine + 2-Oxoglutarate <=> Mercaptopyruvate + Glutamate (R00896, EC 2.6.1.1). Catalysed by aspartate aminotransferase: Deba_1979; aspartate aminotransferase: Deba_1734.
  L-Cysteate <=> 3-Sulfopyruvate. L-Cysteate + 2-Oxoglutarate <=> 3-Sulfopyruvate + L-Glutamate (R02433, EC 2.6.1.1). Catalysed by aspartate aminotransferase: Deba_1979; aspartate aminotransferase: Deba_1734.
  D-Cysteine => Pyruvate. D-Cysteine + H2O <=> Hydrogen sulfide + Ammonia + Pyruvate (R01874, EC 4.4.1.15). Catalysed by D-cysteine desulfhydrase: Deba_0147.
  3-Phosphonooxypyruvate <=> 3-Phospho-D-glycerate. 3-Phospho-D-glycerate + NAD+ <=> 3-Phosphonooxypyruvate + NADH + H+ (R01513, EC 1.1.1.95). Catalysed by D-3-phosphoglycerate dehydrogenase / 2-oxoglutarate reductase: Deba_0722.
  O-Phospho-L-serine => L-Cysteine. O-Phospho-L-serine + Hydrogen sulfide <=> L-Cysteine + Orthophosphate (R07274, EC 2.5.1.47). Catalysed by cysteine synthase: Deba_1178.
  (2R)-3-Sulfolactate <=> 3-Sulfopyruvate. (2R)-3-Sulfolactate + NAD+ <=> 3-Sulfopyruvate + NADH + H+ (R07136, EC 1.1.1.37). Catalysed by malate dehydrogenase: Deba_1366.

Compounds on the reference map, across all species
S-Adenosyl-L-methionine; S-Adenosyl-L-homocysteine; Pyruvate; L-Alanine; L-Aspartate; Glutathione; Sulfate; L-Serine; L-Methionine; Sulfite; L-Cysteine; 2-Oxobutanoate; L-Homocysteine; 5'-Methylthioadenosine; 3-Phospho-D-glycerate; L-Homoserine; Hydrogen sulfide; Methanethiol; L-Aspartate 4-semialdehyde; L-Cystine; L-Cysteate; 3-Sulfino-L-alanine; D-Cysteine; Mercaptopyruvate; O-Acetyl-L-serine; O-Phospho-L-serine; O-Acetyl-L-homoserine; O-Succinyl-L-homoserine; S-Adenosylmethioninamine; 4-Methylthio-2-oxobutanoic acid; 1-Aminocyclopropane-1-carboxylate; L-Homocystine; Thiocysteine; Dehydroalanine; L-Cystathionine; (S)-2-Aminobutanoate; L-Methionine S-oxide; 4-Phospho-L-aspartate; 5-Methylthio-D-ribose; N-Formylmethionine; 3-Phosphonooxypyruvate; S-Inosyl-L-homocysteine; S-Ribosyl-L-homocysteine; S-Methyl-5-thio-D-ribose 1-phosphate; S-Methyl-5-thio-D-ribulose 1-phosphate; Nicotianamine; Aminoacyl-L-methionine; S-Glutathionyl-L-cysteine; 3-Sulfinylpyruvate; 3-Sulfopyruvate; 3-Mercaptolactate; S-Sulfo-L-cysteine; Ethylene; 3-(Methylthio)propanoate; Sulfur dioxide; 1-Deoxy-D-xylulose 5-phosphate; HSO3-; (S)-3-Sulfolactate; (2R)-3-Sulfolactate; 1,2-Dihydroxy-5-(methylthio)pent-1-en-3-one; 2,3-Diketo-5-methylthiopentyl-1-phosphate; 2-Hydroxy-3-keto-5-methylthiopentenyl-1-phosphate; N-Acyl-L-homoserine lactone; 5'-S-Methyl-5'-thioinosine; gamma-L-Glutamyl-L-2-aminobutyrate; Ophthalmate; S-Methyl-1-thio-D-xylulose 5-phosphate

Modules complete in this genome
  Cysteine biosynthesis, serine => cysteine (M00021)

Related pathways
  Glycolysis / Gluconeogenesis; Alanine, aspartate and glutamate metabolism; Glycine, serine and threonine metabolism; Valine, leucine and isoleucine biosynthesis; Taurine and hypotaurine metabolism; Glutathione metabolism; Pyruvate metabolism; Propanoate metabolism; Pantothenate and CoA biosynthesis; Terpenoid backbone biosynthesis; Sulfur metabolism
